Organism: Citrus clementina
Source: MapMan bin assignment (PLAZA 5.0)

Genes assigned to this bin (9):
- LOC18045703 (nucleobase-ascorbate transporter 6)
- LOC18033593 (nucleobase-ascorbate transporter 4)
- LOC18051246 (nucleobase-ascorbate transporter 2)
- LOC18035678 (nucleobase-ascorbate transporter 12)
- LOC18050943 (nucleobase-ascorbate transporter 1)
- LOC18035524 (nucleobase-ascorbate transporter 4)
- LOC18037063 (nucleobase-ascorbate transporter 11)
- LOC18047793 (nucleobase-ascorbate transporter 6)
- LOC18042454 (nucleobase-ascorbate transporter 3)

MapMan bin: Solute transport > carrier-mediated transport > APC superfamily > NCS-2 family > solute transporter (NAT)
Identifier: 24.2.3.3.2
Parent bin: Solute transport > carrier-mediated transport > APC superfamily > NCS-2 family
